# Seita.5G115000 targets (part 2 of 3)

Organism: Setaria italica
Source: PlantRegMap
Method: promoter scan with the factor's binding motif, no further support

Genes with the motif in their promoter, continued:
Seita.8G173300, Seita.2G248200, Seita.9G112900, Seita.9G548900, Seita.7G158500, Seita.9G114100, Seita.8G144900, Seita.9G108400, Seita.1G076900, Seita.7G037900, Seita.2G225400, Seita.5G027900, Seita.4G260500, Seita.5G231700, Seita.4G008500, Seita.2G084700, Seita.2G118200, Seita.9G281000, Seita.3G235100, Seita.9G052500, Seita.3G089600, Seita.5G154200, Seita.3G193400, Seita.5G178500, Seita.6G180100,
Seita.2G059800, Seita.9G349200, Seita.3G123200, Seita.7G200400, Seita.1G168200, Seita.4G046400, Seita.9G390500, Seita.4G092600, Seita.1G013600, Seita.8G196900, Seita.3G278400, Seita.1G140100, Seita.3G085600, Seita.3G384500, Seita.2G277600, Seita.4G047100, Seita.8G210800, Seita.3G108200, Seita.7G132800, Seita.5G406200, Seita.4G249300, Seita.1G022600, Seita.6G199500, Seita.1G099900, Seita.5G139400,
Seita.5G173200, Seita.9G535500, Seita.7G150700, Seita.5G415900, Seita.9G299200, Seita.2G122200, Seita.3G239000, Seita.3G393600, Seita.5G268400, Seita.3G338600, Seita.7G125800, Seita.3G376600, Seita.8G180400, Seita.3G241900, Seita.2G140900, Seita.5G111500, Seita.9G401100, Seita.2G288300, Seita.9G022600, Seita.5G406500, Seita.8G091600, Seita.1G028500, Seita.9G562800, Seita.9G488500, Seita.6G086200,
Seita.1G038100, Seita.3G227800, Seita.9G334400, Seita.5G072500, Seita.9G330800, Seita.8G246500, Seita.3G171700, Seita.8G013900, Seita.5G010400, Seita.9G344800, Seita.5G249700, Seita.5G067600, Seita.2G197100, Seita.3G234000, Seita.4G170200, Seita.9G572000, Seita.7G124700, Seita.4G082300, Seita.5G421500, Seita.6G228100, Seita.9G105300, Seita.3G264800, Seita.5G081700, Seita.J026900, Seita.2G048700,
Seita.1G122300, Seita.6G091300, Seita.3G336700, Seita.5G421400, Seita.6G105400, Seita.1G144000, Seita.7G030900, Seita.4G054300, Seita.2G221300, Seita.9G243300, Seita.3G033300, Seita.7G096800, Seita.4G187100, Seita.8G249700, Seita.4G216800, Seita.7G271200, Seita.5G086300, Seita.2G055200, Seita.8G184400, Seita.9G334900, Seita.7G213700, Seita.1G203800, Seita.3G192200, Seita.6G107900, Seita.1G222300,
Seita.3G342800, Seita.9G129300, Seita.9G560700, Seita.1G298500, Seita.4G146000, Seita.9G431200, Seita.9G033500, Seita.8G253500, Seita.9G032700, Seita.4G034500, Seita.7G242200, Seita.3G134000, Seita.3G033400, Seita.6G044400, Seita.9G224500, Seita.1G363200, Seita.9G257900, Seita.2G268200, Seita.8G029900, Seita.1G277200, Seita.2G190900, Seita.8G246600, Seita.9G038500, Seita.9G374700, Seita.5G033600,
Seita.6G254400, Seita.2G103000, Seita.8G177500, Seita.3G370400, Seita.8G138100, Seita.5G406000, Seita.2G444600, Seita.6G155000, Seita.3G071300, Seita.3G215300, Seita.6G076400, Seita.2G312700, Seita.3G054100, Seita.6G026500, Seita.1G100300, Seita.4G048800, Seita.2G125800, Seita.5G128100, Seita.7G094800, Seita.3G259700, Seita.2G357900, Seita.2G385000, Seita.9G530300, Seita.4G177300, Seita.9G439000,
Seita.5G343000, Seita.3G275800, Seita.5G150100, Seita.9G082500, Seita.4G086400, Seita.6G255600, Seita.2G171300, Seita.9G306500, Seita.9G566700, Seita.6G094400, Seita.9G179700, Seita.6G032900, Seita.9G310400, Seita.6G045600, Seita.7G105200, Seita.5G003600, Seita.8G035300, Seita.9G197500, Seita.3G071200, Seita.2G023700, Seita.2G351600, Seita.3G272200, Seita.5G087000, Seita.2G337600, Seita.3G234200,
Seita.2G045600, Seita.6G089400, Seita.8G121300, Seita.4G217800, Seita.6G001600, Seita.1G258300, Seita.2G065100, Seita.2G011600, Seita.4G162600, Seita.9G395300, Seita.1G064800, Seita.3G077000, Seita.1G184700, Seita.8G080400, Seita.2G215200, Seita.2G222200, Seita.5G176900, Seita.5G259300, Seita.5G008700, Seita.2G326200, Seita.7G219100, Seita.4G026000, Seita.9G518700, Seita.5G180800, Seita.4G219700,
Seita.6G209900, Seita.2G205100, Seita.4G245800, Seita.7G331600, Seita.9G239900, Seita.J031400, Seita.5G300200, Seita.9G340800, Seita.1G127100, Seita.1G172400, Seita.9G373300, Seita.9G240300, Seita.2G089000, Seita.7G111700, Seita.9G155100, Seita.5G160900, Seita.9G546100, Seita.4G108200, Seita.4G232300, Seita.8G024600, Seita.6G236400, Seita.8G125000, Seita.1G040900, Seita.8G027800, Seita.9G091100,
Seita.5G307800, Seita.3G303800, Seita.3G163800, Seita.7G326800, Seita.3G365500, Seita.8G066100, Seita.9G569700, Seita.6G043500, Seita.2G439000, Seita.4G023700, Seita.1G373600, Seita.7G109200, Seita.7G211100, Seita.3G072000, Seita.9G501800, Seita.3G112200, Seita.3G055100, Seita.1G210700, Seita.7G110600, Seita.5G092200, Seita.4G027000, Seita.6G010500, Seita.3G119600, Seita.3G284500, Seita.1G369300,
Seita.4G267800, Seita.7G264300, Seita.2G264600, Seita.1G020700, Seita.5G211700, Seita.7G130700, Seita.1G058800, Seita.6G045200, Seita.5G352900, Seita.6G243600, Seita.1G167500, Seita.7G069100, Seita.1G293100, Seita.3G110300, Seita.7G003700, Seita.5G025000, Seita.4G130000, Seita.4G265300, Seita.9G164800, Seita.1G006700, Seita.5G001200, Seita.3G297800, Seita.9G572200, Seita.5G204100, Seita.6G109000,
Seita.2G394100, Seita.8G210500, Seita.1G199100, Seita.5G249100, Seita.9G092500, Seita.5G024800, Seita.9G428000, Seita.2G121000, Seita.2G290000, Seita.6G237100, Seita.5G400000, Seita.7G239200, Seita.1G347000, Seita.8G209600, Seita.3G077800, Seita.3G081700, Seita.1G273600, Seita.2G385800, Seita.2G090700, Seita.5G191400, Seita.9G040600, Seita.8G179200, Seita.1G095600, Seita.1G089600, Seita.7G127100,
Seita.8G166500, Seita.7G197600, Seita.8G008800, Seita.8G134900, Seita.5G467900, Seita.5G057300, Seita.6G021000, Seita.8G201600, Seita.8G252600, Seita.9G361800, Seita.7G111300, Seita.4G079700, Seita.3G019500, Seita.8G178100, Seita.4G212600, Seita.5G289800, Seita.9G551600, Seita.9G559600, Seita.1G231500, Seita.3G065800, Seita.8G109900, Seita.9G231500, Seita.2G256900, Seita.1G293600, Seita.6G182000,
Seita.6G008500, Seita.5G390000, Seita.7G232500, Seita.9G366800, Seita.5G202700, Seita.5G327200, Seita.2G001000, Seita.9G550800, Seita.4G156100, Seita.9G480800, Seita.3G051100, Seita.7G293600, Seita.9G190500, Seita.2G015300, Seita.6G071100, Seita.6G209100, Seita.2G030500, Seita.7G047500, Seita.9G443600, Seita.1G223700, Seita.1G035000, Seita.9G222200, Seita.9G308200, Seita.2G010400, Seita.4G234100,
Seita.8G119200, Seita.8G028300, Seita.4G170400, Seita.1G258600, Seita.7G020600, Seita.9G142600, Seita.2G191300, Seita.9G264800, Seita.7G001100, Seita.4G060000, Seita.6G200400, Seita.2G366300, Seita.8G052600, Seita.9G331200, Seita.3G321400, Seita.5G412600, Seita.9G229700, Seita.6G034300, Seita.3G019000, Seita.9G231700, Seita.8G044500, Seita.7G202800, Seita.3G383700, Seita.4G167900, Seita.2G427500,
Seita.4G089500, Seita.6G207600, Seita.6G019900, Seita.7G219400, Seita.3G139800, Seita.9G181000, Seita.5G368400, Seita.9G226700, Seita.8G150100, Seita.9G302900, Seita.3G196600, Seita.7G103700, Seita.5G165900, Seita.3G104600, Seita.1G225800, Seita.5G226800, Seita.5G375700, Seita.1G081900, Seita.5G082300, Seita.4G204800, Seita.2G415300, Seita.2G189600, Seita.2G009400, Seita.4G219900, Seita.5G243300,
Seita.7G103300, Seita.1G237800, Seita.2G033200, Seita.3G259400, Seita.8G049500, Seita.5G185900, Seita.5G053100, Seita.7G164900, Seita.8G234000, Seita.5G033200, Seita.5G320700, Seita.7G149500, Seita.1G120800, Seita.5G045400, Seita.2G060600, Seita.9G456300, Seita.5G217500, Seita.1G199500, Seita.1G086000, Seita.1G006100, Seita.2G384600, Seita.1G286600, Seita.3G244000, Seita.6G145700, Seita.6G020500,
Seita.2G289100, Seita.4G191500, Seita.1G379900, Seita.2G416300, Seita.9G273200, Seita.7G142700, Seita.9G036400, Seita.2G411800, Seita.6G217600, Seita.4G055200, Seita.6G148500, Seita.1G105600, Seita.5G046200, Seita.2G048200, Seita.1G118900, Seita.8G080500, Seita.4G120100, Seita.7G222300, Seita.7G058700, Seita.9G206500, Seita.9G043200, Seita.2G093600, Seita.5G359400, Seita.5G216400, Seita.5G190300,
Seita.3G356800, Seita.3G388200, Seita.6G230900, Seita.9G050500, Seita.4G207600, Seita.1G274900, Seita.8G064900, Seita.4G249900, Seita.5G006000, Seita.1G302100, Seita.1G083600, Seita.4G103700, Seita.2G287200, Seita.9G579800, Seita.5G002800, Seita.9G550300, Seita.7G076500, Seita.1G080500, Seita.1G223600, Seita.8G040000, Seita.2G152300, Seita.8G102900, Seita.1G297300, Seita.6G235200, Seita.6G084100,
Seita.6G125500, Seita.9G556400, Seita.2G065200, Seita.9G558800, Seita.6G256000, Seita.9G125400, Seita.9G092100, Seita.9G019300, Seita.5G470000, Seita.2G328900, Seita.4G187000, Seita.8G077500, Seita.3G024700, Seita.1G348100, Seita.9G504500, Seita.3G390500, Seita.7G221200, Seita.4G022800, Seita.3G123900, Seita.6G116800, Seita.2G000300, Seita.5G330200, Seita.9G010300, Seita.5G203300, Seita.7G106600,
Seita.2G072700, Seita.2G096100, Seita.3G145200, Seita.5G390500, Seita.9G575200, Seita.7G272800, Seita.3G403300, Seita.8G000800, Seita.2G050000, Seita.6G109300, Seita.1G226100, Seita.5G131600, Seita.2G150100, Seita.9G008900, Seita.6G008900, Seita.2G291400, Seita.2G154900, Seita.3G240700, Seita.1G380400, Seita.3G016600, Seita.1G115400, Seita.1G261200, Seita.3G226300, Seita.2G163800, Seita.2G197600,
Seita.2G156600, Seita.4G068800, Seita.3G037700, Seita.5G008100, Seita.1G127400, Seita.3G179900, Seita.7G184300, Seita.8G237200, Seita.9G278100, Seita.4G266000, Seita.2G107700, Seita.5G392100, Seita.5G252400, Seita.5G423400, Seita.5G093900, Seita.1G024500, Seita.4G094500, Seita.J022100, Seita.1G158500, Seita.2G321800, Seita.9G288600, Seita.3G209400, Seita.1G306300, Seita.9G482000, Seita.J011800,
Seita.8G018100, Seita.4G071500, Seita.8G026300, Seita.2G124400, Seita.8G053900, Seita.9G155900, Seita.5G242900, Seita.9G073700, Seita.3G387000, Seita.9G188800, Seita.9G295700, Seita.8G215400, Seita.4G132000, Seita.9G065500, Seita.9G188100, Seita.9G018800, Seita.5G451500, Seita.4G270900, Seita.5G259000, Seita.6G235700, Seita.9G115600, Seita.1G313700, Seita.9G043700, Seita.4G280700, Seita.9G579200,
Seita.1G108300, Seita.9G551300, Seita.3G093700, Seita.9G017000, Seita.9G132100, Seita.2G429400, Seita.6G204500, Seita.2G042400, Seita.3G071700, Seita.9G473300, Seita.9G368100, Seita.9G144300, Seita.2G189100, Seita.5G017500, Seita.2G025400, Seita.9G128100, Seita.2G382300, Seita.3G190100, Seita.2G408000, Seita.9G413400, Seita.9G210300, Seita.7G196900, Seita.3G346600, Seita.3G406500, Seita.1G314000,
Seita.1G330200, Seita.5G172900, Seita.2G036900, Seita.9G393800, Seita.3G185100, Seita.2G032700, Seita.5G223600, Seita.2G201500, Seita.4G205000, Seita.6G133400, Seita.5G067300, Seita.4G227200, Seita.9G367100, Seita.9G543100, Seita.6G207200, Seita.5G026000, Seita.9G408900, Seita.7G272600, Seita.2G348300, Seita.6G050500, Seita.3G018400, Seita.3G131700, Seita.1G134900, Seita.3G344900, Seita.5G132400,
Seita.3G002300, Seita.2G245700, Seita.8G046000, Seita.4G093600, Seita.2G015600, Seita.2G307400, Seita.7G110800, Seita.7G129800, Seita.6G102200, Seita.9G045200, Seita.3G309100, Seita.9G173600, Seita.2G251000, Seita.9G534000, Seita.4G053300, Seita.7G139500, Seita.5G042500, Seita.5G367800, Seita.9G059300, Seita.8G107000, Seita.1G355700, Seita.2G410300, Seita.5G425900, Seita.2G130100, Seita.6G106800,
Seita.6G153100, Seita.7G048600, Seita.3G100900, Seita.5G115000, Seita.5G020000, Seita.1G110100, Seita.2G044000, Seita.1G003900, Seita.4G065300, Seita.2G377900, Seita.9G218100, Seita.8G208200, Seita.7G254200, Seita.7G173400, Seita.5G132900, Seita.5G202000, Seita.9G013200, Seita.2G330000, Seita.5G412200, Seita.5G005100, Seita.9G252500, Seita.7G079000, Seita.2G067900, Seita.6G010000, Seita.1G246500,
Seita.4G108700, Seita.4G231400, Seita.1G171200, Seita.9G484400, Seita.6G232100, Seita.3G292200, Seita.8G199700, Seita.5G010300, Seita.1G318700, Seita.9G513300, Seita.1G036200, Seita.5G120100, Seita.1G247700, Seita.8G252300, Seita.6G181500, Seita.5G025500, Seita.2G392400, Seita.2G111000, Seita.2G215700, Seita.4G079100, Seita.9G204800, Seita.3G221400, Seita.4G018500, Seita.J029700, Seita.1G142500,
Seita.2G112600, Seita.8G188200, Seita.2G141800, Seita.2G403600, Seita.7G200800, Seita.1G221900, Seita.5G462900, Seita.9G047600, Seita.2G098800, Seita.2G221500, Seita.J004600, Seita.J002200, Seita.7G011700, Seita.4G026300, Seita.2G280800, Seita.7G214100, Seita.1G217000, Seita.3G085300, Seita.1G377900, Seita.1G106400, Seita.7G277600, Seita.9G554500, Seita.1G188700, Seita.5G290500, Seita.3G408600,
Seita.8G239500, Seita.3G040600, Seita.2G318500, Seita.1G282500, Seita.2G417600, Seita.9G338400, Seita.6G201100, Seita.3G373200, Seita.7G177200, Seita.7G102800, Seita.6G066200, Seita.6G046000, Seita.6G099300, Seita.5G151000, Seita.5G096500, Seita.2G408200, Seita.2G284000, Seita.5G173300, Seita.1G273900, Seita.2G202500, Seita.2G212700, Seita.4G206800, Seita.9G007500, Seita.3G342400, Seita.5G193600,
Seita.1G360300, Seita.2G164300, Seita.9G530500, Seita.9G302100, Seita.3G023500, Seita.8G121200, Seita.1G329000, Seita.9G350600, Seita.5G074600, Seita.7G228400, Seita.9G395700, Seita.1G368700, Seita.1G303900, Seita.2G193400, Seita.1G351300, Seita.9G555900, Seita.2G428800, Seita.2G127300, Seita.5G383700, Seita.3G280800, Seita.2G053100, Seita.9G532100, Seita.1G099800, Seita.5G111200, Seita.6G239900,
Seita.1G103000, Seita.5G101800, Seita.1G088500, Seita.7G195900, Seita.7G132600, Seita.7G051400, Seita.9G578000, Seita.5G056500, Seita.9G405700, Seita.5G040600, Seita.7G230800, Seita.9G171300, Seita.6G151900, Seita.9G205200, Seita.9G340200, Seita.4G074300, Seita.1G067900, Seita.1G350500, Seita.4G136000, Seita.6G114700, Seita.9G251400, Seita.7G038600, Seita.6G088100, Seita.8G129200, Seita.4G227500,
Seita.9G337300, Seita.8G100900, Seita.9G423400, Seita.1G175200, Seita.8G166600, Seita.9G394300, Seita.2G317500, Seita.4G147600, Seita.9G256500, Seita.9G004100, Seita.1G196500, Seita.3G343900, Seita.9G002300, Seita.8G083200, Seita.1G348300, Seita.9G548200, Seita.5G098200, Seita.9G222700, Seita.5G172200, Seita.2G374400, Seita.1G143700, Seita.2G279900, Seita.7G189000, Seita.2G315600, Seita.3G001400,
Seita.8G176400, Seita.3G269200, Seita.3G314700, Seita.9G464700, Seita.1G070300, Seita.4G264600, Seita.3G318300, Seita.2G264900, Seita.9G450500, Seita.6G195200, Seita.1G296800, Seita.6G255900, Seita.2G321300, Seita.1G092700, Seita.2G371900, Seita.4G123400, Seita.9G497300, Seita.1G297600, Seita.2G411500, Seita.1G154600, Seita.8G106000, Seita.5G464600, Seita.3G262800, Seita.5G072300, Seita.7G302900,
Seita.9G141600, Seita.7G206300, Seita.2G089300, Seita.8G252400, Seita.8G065900, Seita.8G082800, Seita.5G384600, Seita.2G015700, Seita.9G236700, Seita.9G412100, Seita.6G034900, Seita.2G288100, Seita.8G035700, Seita.4G248600, Seita.1G054300, Seita.3G219700, Seita.1G287000, Seita.9G423500, Seita.3G072200, Seita.4G083000, Seita.3G408400, Seita.1G275000, Seita.7G253800, Seita.6G175000, Seita.5G205800,
Seita.7G330400, Seita.9G054600, Seita.7G310400, Seita.9G471300, Seita.5G008300, Seita.7G145000, Seita.2G111400, Seita.J025200, Seita.5G110000, Seita.3G345600, Seita.2G099800, Seita.5G431400, Seita.4G245000, Seita.1G011800, Seita.8G222400, Seita.5G065900, Seita.6G072500, Seita.3G335200, Seita.8G246100, Seita.6G194900, Seita.3G172100, Seita.7G163700, Seita.4G195700, Seita.1G061700, Seita.7G120600,
Seita.9G393600, Seita.9G191500, Seita.7G058300, Seita.1G150500, Seita.8G101400, Seita.6G232800, Seita.5G461900, Seita.7G071000, Seita.8G020300, Seita.1G219500, Seita.1G361000, Seita.1G263700, Seita.4G255400, Seita.6G066000, Seita.4G187700, Seita.8G183000, Seita.9G033300, Seita.9G575600, Seita.9G198700, Seita.2G330300, Seita.9G060900, Seita.6G125200, Seita.7G310200, Seita.2G010500, Seita.1G063500,
Seita.2G023800, Seita.5G367700, Seita.1G033000, Seita.9G114700, Seita.9G150800, Seita.2G019100, Seita.8G244000, Seita.3G193800, Seita.9G168200, Seita.4G058900, Seita.8G211200, Seita.9G437500, Seita.4G124800, Seita.1G077600, Seita.J000500, Seita.3G190200, Seita.6G167500, Seita.7G051700, Seita.5G390700, Seita.3G133700, Seita.1G309400, Seita.7G095200, Seita.3G392100, Seita.9G293300, Seita.1G106500,
Seita.6G083500, Seita.5G253700, Seita.1G297900, Seita.6G085800, Seita.4G291900, Seita.6G230500, Seita.4G252300, Seita.7G233100, Seita.9G316400, Seita.5G343700, Seita.4G214000, Seita.2G314600, Seita.5G139500, Seita.9G423000, Seita.3G118000, Seita.1G063800, Seita.5G353300, Seita.5G208700, Seita.5G368300, Seita.5G113500, Seita.2G207500, Seita.9G105000, Seita.J001100, Seita.5G431000, Seita.1G094800,
Seita.3G006800, Seita.6G101500, Seita.9G063800, Seita.9G198900, Seita.4G134200, Seita.5G387800, Seita.2G111200, Seita.4G226400, Seita.9G384300, Seita.2G040400, Seita.3G383900, Seita.1G111000, Seita.1G091600, Seita.1G232100, Seita.3G314500, Seita.8G006600, Seita.7G084500, Seita.5G000800, Seita.4G095600, Seita.5G250000, Seita.1G183600, Seita.9G093600, Seita.5G075800, Seita.6G143100, Seita.4G271400,
Seita.3G368100, Seita.9G164300, Seita.4G266100, Seita.6G129800, Seita.9G179300, Seita.8G228200, Seita.3G401200, Seita.7G239300, Seita.4G056100, Seita.2G315300, Seita.9G126400, Seita.9G398300, Seita.7G192500, Seita.9G357900, Seita.5G298700, Seita.5G290800, Seita.6G105200, Seita.4G265600, Seita.5G328500, Seita.4G034800, Seita.3G162300, Seita.2G198200, Seita.2G393700, Seita.1G114500, Seita.7G091700,
Seita.4G068200, Seita.1G120000, Seita.3G301700, Seita.7G210700, Seita.5G017800, Seita.3G080000, Seita.3G140300, Seita.3G096700, Seita.5G097700, Seita.9G239600, Seita.5G046500, Seita.2G101100, Seita.6G037200, Seita.9G392300, Seita.8G159200, Seita.7G200700, Seita.2G145600, Seita.3G343800, Seita.1G254800, Seita.3G400800, Seita.2G004600, Seita.9G405900, Seita.2G385900, Seita.2G300200, Seita.1G234600,
Seita.8G032500, Seita.8G032100, Seita.3G380600, Seita.5G020700, Seita.J003000, Seita.5G130800, Seita.1G343500, Seita.7G016000, Seita.5G418500, Seita.3G404200, Seita.2G349100, Seita.9G370300, Seita.9G245800, Seita.9G467000, Seita.3G376800, Seita.9G580800, Seita.2G197700, Seita.7G325100, Seita.9G180900, Seita.1G207600, Seita.2G173300, Seita.3G332300, Seita.5G183900, Seita.9G272600, Seita.3G073300,
Seita.6G016800, Seita.2G166600, Seita.1G189100, Seita.7G303600, Seita.5G450600, Seita.2G258400, Seita.9G282000, Seita.9G181500, Seita.3G367500, Seita.1G129100, Seita.6G223400, Seita.6G137300, Seita.4G151200, Seita.4G051500, Seita.7G268500, Seita.4G208400, Seita.1G379300, Seita.J028300, Seita.1G306000, Seita.9G448000, Seita.5G140500, Seita.9G044700, Seita.5G345900, Seita.7G007400, Seita.4G259400,
Seita.8G037800, Seita.5G207100, Seita.9G148300, Seita.5G446200, Seita.6G243400, Seita.4G153600, Seita.4G206700, Seita.2G360200, Seita.J012100, Seita.6G020600, Seita.5G451300, Seita.6G011200, Seita.9G254300, Seita.3G130400, Seita.3G033100, Seita.4G056500, Seita.3G027200, Seita.9G165400, Seita.9G315300, Seita.3G371100, Seita.3G298700, Seita.9G181400, Seita.4G154900, Seita.3G199700, Seita.7G150200,
Seita.5G079700, Seita.2G302700, Seita.2G135100, Seita.7G154900, Seita.2G184300, Seita.1G231300, Seita.1G002800, Seita.1G159700, Seita.7G003100, Seita.1G149700, Seita.2G218300, Seita.9G160400, Seita.9G390300, Seita.8G018700, Seita.2G207400, Seita.1G013500, Seita.2G288800, Seita.3G310000, Seita.9G291000, Seita.2G242900, Seita.2G002700, Seita.6G048500, Seita.9G394500, Seita.2G149000, Seita.6G220100,
Seita.5G008400, Seita.7G170400, Seita.2G119300, Seita.5G119500, Seita.2G337500, Seita.4G216900, Seita.8G059300, Seita.6G024500, Seita.9G553000, Seita.6G041000, Seita.5G097100, Seita.3G288100, Seita.2G387200, Seita.5G160300, Seita.9G375500, Seita.5G142500, Seita.9G195700, Seita.8G138300, Seita.9G570400, Seita.3G127800, Seita.3G155700, Seita.1G077700, Seita.3G177100, Seita.7G335500, Seita.5G045500,
Seita.1G155000, Seita.9G069600, Seita.2G232000, Seita.6G012300, Seita.6G090500, Seita.1G190400, Seita.6G020300, Seita.6G225600, Seita.5G362300, Seita.8G033500, Seita.2G297100, Seita.3G207500, Seita.3G264900, Seita.5G435700, Seita.2G025300, Seita.7G297600, Seita.2G256300, Seita.6G222600, Seita.7G010800, Seita.9G462100, Seita.9G557000, Seita.1G114400, Seita.9G474900, Seita.9G441000, Seita.7G114700,
Seita.9G166100, Seita.9G309500, Seita.1G157200, Seita.1G240300, Seita.1G241200, Seita.8G206400, Seita.7G273800, Seita.5G268600, Seita.8G093400, Seita.4G021000, Seita.3G206500, Seita.5G010800, Seita.8G176500, Seita.8G144100, Seita.3G020000, Seita.3G398700, Seita.8G189200, Seita.5G466300, Seita.3G000600, Seita.1G316500, Seita.5G343300, Seita.2G332200, Seita.6G036900, Seita.1G311300, Seita.1G369600,
Seita.2G121400, Seita.1G145000, Seita.9G451900, Seita.1G182300, Seita.8G169800, Seita.9G433600, Seita.2G082000, Seita.2G048600, Seita.2G444100, Seita.9G510600, Seita.3G194100, Seita.9G518600, Seita.8G045400, Seita.2G334700, Seita.4G090900, Seita.6G083200, Seita.7G017500, Seita.2G105600, Seita.9G468700, Seita.1G357200, Seita.4G005800, Seita.2G391800, Seita.3G247300, Seita.5G198200, Seita.2G079700,
Seita.2G151400, Seita.7G096100, Seita.5G143400, Seita.9G354400, Seita.3G339000, Seita.6G251800, Seita.9G213100, Seita.1G096300, Seita.5G111600, Seita.9G501500, Seita.1G159000, Seita.1G135700, Seita.2G044300, Seita.8G143400, Seita.8G072000, Seita.3G393300, Seita.2G074000, Seita.3G076500, Seita.5G342100, Seita.3G130100, Seita.4G030900, Seita.9G343800, Seita.2G369900, Seita.8G131300, Seita.1G229300,
Seita.1G200700, Seita.9G529100, Seita.2G395100, Seita.8G062300, Seita.1G086200, Seita.1G178100, Seita.2G174800, Seita.2G010300, Seita.6G186500, Seita.3G036500, Seita.1G321300, Seita.7G054600, Seita.2G126100, Seita.6G181000, Seita.5G031800, Seita.1G350800, Seita.2G185700, Seita.5G279400, Seita.4G264000, Seita.2G037700, Seita.6G091000, Seita.5G060600, Seita.2G369400, Seita.5G439300, Seita.1G119000,
Seita.4G184500, Seita.5G102600, Seita.4G216100, Seita.2G293800, Seita.7G043600, Seita.1G194400, Seita.9G193800, Seita.2G285800, Seita.6G033300, Seita.8G213500, Seita.1G214900, Seita.6G094700, Seita.3G141500, Seita.3G140400, Seita.3G031800, Seita.1G191700, Seita.4G064900, Seita.2G080300, Seita.7G176500, Seita.8G141900, Seita.5G187100, Seita.1G218700, Seita.3G104800, Seita.5G246400, Seita.5G170400,
Seita.1G052000, Seita.5G184900, Seita.9G201000, Seita.9G203800, Seita.2G049700, Seita.4G206200, Seita.3G360300, Seita.2G209400, Seita.5G304900, Seita.7G278400, Seita.6G020400, Seita.1G347900, Seita.8G045800, Seita.9G258200, Seita.3G356300, Seita.3G269800, Seita.1G023700, Seita.3G328300, Seita.9G237600, Seita.6G112700, Seita.3G381600, Seita.3G405200, Seita.3G255600, Seita.8G160000, Seita.2G037300,
Seita.3G384100, Seita.2G364300, Seita.3G381100, Seita.2G002600, Seita.8G207500, Seita.2G121300, Seita.3G202800, Seita.5G023700, Seita.9G031700, Seita.9G461300, Seita.3G347000, Seita.6G229800, Seita.9G524100, Seita.3G212200, Seita.8G133200, Seita.2G046500, Seita.4G050200, Seita.3G394700, Seita.4G245700, Seita.4G266800, Seita.6G255800, Seita.2G132400, Seita.2G396500, Seita.3G206700, Seita.1G177700,
Seita.3G337100, Seita.1G094200, Seita.9G403500, Seita.6G220200, Seita.3G033500, Seita.9G204600, Seita.6G174200, Seita.6G178300, Seita.9G515600, Seita.4G055500, Seita.1G226400, Seita.9G234400, Seita.3G397000, Seita.1G141400, Seita.6G169700, Seita.4G047400, Seita.3G375800, Seita.1G180100, Seita.J004100, Seita.9G459900, Seita.5G294500, Seita.6G249200, Seita.4G069500, Seita.5G188200, Seita.5G414400,
Seita.7G178300, Seita.5G328100, Seita.3G239200, Seita.2G159900, Seita.5G116900, Seita.9G460900, Seita.J025300, Seita.9G353900, Seita.7G097900, Seita.3G114900, Seita.5G261500, Seita.1G184500, Seita.2G229800, Seita.8G197300, Seita.1G120100, Seita.8G034800, Seita.2G064900, Seita.8G239600, Seita.9G122200, Seita.6G129900, Seita.3G328100, Seita.1G047500, Seita.3G018500, Seita.7G314600, Seita.3G003000,
Seita.1G094900, Seita.1G207300, Seita.5G235100, Seita.7G127800, Seita.7G271800, Seita.6G178100, Seita.1G214400, Seita.1G315600, Seita.8G246300, Seita.8G250000, Seita.2G407100, Seita.4G050700, Seita.5G373800, Seita.7G095500, Seita.4G185500, Seita.4G242600, Seita.3G001900, Seita.6G201000, Seita.9G124100, Seita.4G123700, Seita.2G098400, Seita.2G340500, Seita.2G227000, Seita.8G234500, Seita.7G305400,
Seita.1G353600, Seita.5G430000, Seita.9G135400, Seita.7G285400, Seita.2G218500, Seita.7G042400, Seita.1G175000, Seita.6G090800, Seita.1G038000, Seita.5G094000, Seita.4G272700, Seita.3G106800, Seita.6G109700, Seita.5G185600, Seita.7G333000, Seita.9G238500, Seita.6G016100, Seita.3G369900, Seita.9G397300, Seita.5G014600, Seita.9G477300, Seita.7G069200, Seita.3G048800, Seita.2G123900, Seita.1G051400,
Seita.2G002900, Seita.6G026000, Seita.1G048100, Seita.4G088300, Seita.6G016200, Seita.2G031700, Seita.3G348900, Seita.5G240300, Seita.7G306900, Seita.2G223300, Seita.9G100500, Seita.5G219300, Seita.4G091400, Seita.4G029200, Seita.3G281200, Seita.3G386100, Seita.3G280400, Seita.9G095000, Seita.8G111600, Seita.9G530000, Seita.1G363400, Seita.5G170800, Seita.5G157000, Seita.9G179200, Seita.7G312600,
Seita.6G029100, Seita.3G056200, Seita.5G306200, Seita.8G029700, Seita.4G016600, Seita.6G131400, Seita.2G284800, Seita.2G301200, Seita.2G010900, Seita.9G348200, Seita.9G564400, Seita.5G129000, Seita.5G052900, Seita.2G421400, Seita.8G056400, Seita.5G469500, Seita.5G370000, Seita.9G339600, Seita.9G064200, Seita.2G182900, Seita.2G009900, Seita.3G071400, Seita.7G031000, Seita.1G288500, Seita.5G344500,
Seita.7G101500, Seita.9G185800, Seita.5G026200, Seita.5G276000, Seita.1G380600, Seita.6G126600, Seita.4G114500, Seita.7G326500, Seita.1G302800, Seita.2G039800, Seita.1G020800, Seita.2G123100, Seita.4G155200, Seita.9G377700, Seita.9G554800, Seita.9G552900, Seita.6G041900, Seita.5G264900, Seita.9G304500, Seita.7G073600, Seita.6G195700, Seita.2G357400, Seita.7G104900, Seita.3G317200, Seita.7G066200,
Seita.5G360500, Seita.7G144300, Seita.7G232400, Seita.5G379100, Seita.3G147600, Seita.4G146700, Seita.9G502600, Seita.4G260600, Seita.7G221400, Seita.3G038700, Seita.5G275000, Seita.1G021600, Seita.3G315600, Seita.9G009200, Seita.4G037400, Seita.7G089400, Seita.5G458800, Seita.3G265000, Seita.7G053900, Seita.3G404100, Seita.4G010900, Seita.1G154400, Seita.6G179600, Seita.9G557900, Seita.4G287300,
Seita.5G115700, Seita.5G132700, Seita.5G064400, Seita.1G123800, Seita.2G204300, Seita.4G255600, Seita.8G232400, Seita.8G157700, Seita.9G507200, Seita.1G042100, Seita.4G283900, Seita.4G281600, Seita.9G244000, Seita.8G236800, Seita.5G012300, Seita.6G159800, Seita.9G412500, Seita.4G113100, Seita.5G276800, Seita.3G323400, Seita.7G075600, Seita.4G111600, Seita.2G310500, Seita.2G196900, Seita.3G302700,
Seita.1G100800, Seita.5G280300, Seita.7G159700, Seita.8G211000, Seita.6G125600, Seita.5G323600, Seita.9G361400, Seita.8G025400, Seita.8G015900, Seita.2G438500, Seita.2G370000, Seita.1G134100, Seita.1G352500, Seita.2G411900, Seita.7G255100, Seita.2G320100, Seita.3G334600, Seita.7G254000, Seita.1G257700, Seita.6G231100, Seita.5G017600, Seita.3G119900, Seita.6G060600, Seita.2G008800, Seita.4G053200,
Seita.1G244300, Seita.7G272500, Seita.2G332100, Seita.5G087900, Seita.1G031000, Seita.3G024000, Seita.6G211300, Seita.5G438800, Seita.9G265900, Seita.4G120500, Seita.5G346100, Seita.9G397400, Seita.7G166500, Seita.8G020000, Seita.4G264500, Seita.4G268700, Seita.5G281700, Seita.9G577500, Seita.1G377400, Seita.9G426100, Seita.2G189500, Seita.3G170500, Seita.9G312900, Seita.2G365300, Seita.5G045000
